MapMan bin: Multi-process regulation > phosphatidylinositol and inositol phosphate system > biosynthesis > phosphatidylinositol synthase (PIS)
Species: Oryza sativa Japonica Group
Database: MapMan bin assignment (MapMan store resource 541)
Identifier: 27.6.1.1
Parent bin: Multi-process regulation > phosphatidylinositol and inositol phosphate system > biosynthesis

Genes assigned to this bin (2):
- LOC_Os06g29650
- LOC4328140 (probable CDP-diacylglycerol--inositol 3-phosphatidyltransferase 2)
